A KEGG organism pathway
Organism: Palleronia sp. LCG004 (Prokaryotes > Bacteria > Alphaproteobacteria > Palleronia)
Projected from a reference pathway through KEGG orthologs, so not all of it need apply to this organism.

Reaction sequence 1 (genes listed for only part of it):
(1) Tetrahydrofolate <=> 5,10-Methylenetetrahydrofolate. 5,10-Methylenetetrahydrofolate + Glycine + H2O <=> Tetrahydrofolate + L-Serine (R00945, EC 2.1.2.1). Catalysed by glycine hydroxymethyltransferase: glyA (RVY76_03965).
(2) 5,10-Methylenetetrahydrofolate <=> 5,10-Methenyltetrahydrofolate. 5,10-Methylenetetrahydrofolate + NADP+ <=> 5,10-Methenyltetrahydrofolate + NADPH (R01220, EC 1.5.1.5). Catalysed by methylenetetrahydrofolate dehydrogenase (NADP+) / methenyltetrahydrofolate cyclohydrolase: folD (RVY76_12515).
(3) 5,10-Methenyltetrahydrofolate <=> 10-Formyltetrahydrofolate. 5,10-Methenyltetrahydrofolate + H2O <=> 10-Formyltetrahydrofolate + H+ (R01655, EC 3.5.4.9). Catalysed by methylenetetrahydrofolate dehydrogenase (NADP+) / methenyltetrahydrofolate cyclohydrolase: folD.
(4) 10-Formyltetrahydrofolate <=> Tetrahydrofolate. Reaction R00943. No gene is listed for this step.

Reaction sequence 2 (genes listed for only part of it):
(1) L-Methionine => S-Adenosyl-L-methionine. Orthophosphate + Diphosphate + S-Adenosyl-L-methionine <=> ATP + L-Methionine + H2O (R00177, EC 2.5.1.6). Catalysed by S-adenosylmethionine synthetase: metK (RVY76_06320).
(2) S-Adenosyl-L-methionine => S-Adenosyl-L-homocysteine. S-Adenosyl-L-methionine + DNA cytosine <=> S-Adenosyl-L-homocysteine + 5-Methylcytosine in DNA (R04858, EC 2.1.1.37). Catalysed by DNA (cytosine-5)-methyltransferase 1: RVY76_02635, RVY76_07880.
(3) S-Adenosyl-L-homocysteine => L-Homocysteine. S-Adenosyl-L-homocysteine + H2O <=> Adenosine + L-Homocysteine (R00192, EC 3.13.2.1). Catalysed by adenosylhomocysteinase: ahcY (RVY76_12880).
(4) L-Serine + L-Homocysteine => L-Cystathionine. Reaction R01290. No gene is listed for this step.

Further reactions:
- Betaine => N,N-Dimethylglycine. Betaine + L-Homocysteine <=> N,N-Dimethylglycine + L-Methionine (R02821, EC 2.1.1.5). Catalysed by betaine-homocysteine S-methyltransferase: RVY76_00055.
- Choline => Betaine aldehyde. Choline + Acceptor <=> Betaine aldehyde + Reduced acceptor (R01025, EC 1.1.99.1). Catalysed by choline dehydrogenase: betA (RVY76_00525).
- 5-Methyltetrahydrofolate <=> Tetrahydrofolate. 5-Methyltetrahydrofolate + L-Homocysteine <=> Tetrahydrofolate + L-Methionine (R00946, EC 2.1.1.13). Catalysed by 5-methyltetrahydrofolate--homocysteine methyltransferase: RVY76_01860, bmt (RVY76_08515).
- Tetrahydrofolate <=> 5,10-Methylenetetrahydrofolate. [Protein]-S8-aminomethyldihydrolipoyllysine + Tetrahydrofolate <=> Dihydrolipoylprotein + 5,10-Methylenetetrahydrofolate + Ammonia (R04125, EC 2.1.2.10). Catalysed by glycine cleavage system T protein (aminomethyltransferase): gcvT (RVY76_12195).
- 5,10-Methylenetetrahydrofolate <=> Dihydrofolate. dUMP + 5,10-Methylenetetrahydrofolate <=> Dihydrofolate + dTMP (R02101, EC 2.1.1.45). Catalysed by thymidylate synthase: RVY76_10650.
- Dihydrofolate <=> Tetrahydrofolate. Tetrahydrofolate + NAD+ <=> Dihydrofolate + NADH + H+ (R00936, EC 1.5.1.3). Catalysed by dihydrofolate reductase: RVY76_10655.
- Dihydrofolate <=> Tetrahydrofolate. Tetrahydrofolate + NADP+ <=> Dihydrofolate + NADPH + H+ (R00939, EC 1.5.1.3). Catalysed by dihydrofolate reductase: RVY76_10655.
- 5,10-Methylenetetrahydrofolate => 5-Methyltetrahydrofolate. 5-Methyltetrahydrofolate + NAD+ <=> 5,10-Methylenetetrahydrofolate + NADH + H+ (R07168, EC 1.5.1.54). Catalysed by methylenetetrahydrofolate reductase (NADH): metF (RVY76_08740).
- 5,10-Methenyltetrahydrofolate => Folinic acid. Folinic acid <=> 5,10-Methenyltetrahydrofolate + H2O (R02300, EC 2.1.2.10). Catalysed by glycine cleavage system T protein (aminomethyltransferase): gcvT.
- Folinic acid => 5,10-Methenyltetrahydrofolate. ATP + Folinic acid + H+ <=> ADP + Orthophosphate + 5,10-Methenyltetrahydrofolate (R02301, EC 6.3.3.2). Catalysed by 5-formyltetrahydrofolate cyclo-ligase: RVY76_12245.
- 5,10-Methenyltetrahydrofolate => Tetrahydrofolate. 5'-Phosphoribosylglycinamide + 5,10-Methenyltetrahydrofolate + H2O <=> 5'-Phosphoribosyl-N-formylglycinamide + Tetrahydrofolate (R04326, EC 2.1.2.2). Catalysed by phosphoribosylglycinamide formyltransferase 1: purN (RVY76_08560).
- 10-Formyltetrahydrofolate => Tetrahydrofolate. 10-Formyltetrahydrofolate + H2O <=> Formate + Tetrahydrofolate (R00944, EC 3.5.1.10). Catalysed by formyltetrahydrofolate deformylase: purU (RVY76_09980).
- 10-Formyltetrahydrofolate <=> Tetrahydrofolate. 10-Formyltetrahydrofolate + 5'-Phosphoribosylglycinamide <=> Tetrahydrofolate + 5'-Phosphoribosyl-N-formylglycinamide (R04325, EC 2.1.2.2). Catalysed by phosphoribosylglycinamide formyltransferase 1: purN.
- 10-Formyltetrahydrofolate <=> Tetrahydrofolate. 10-Formyltetrahydrofolate + 1-(5'-Phosphoribosyl)-5-amino-4-imidazolecarboxamide <=> Tetrahydrofolate + 1-(5'-Phosphoribosyl)-5-formamido-4-imidazolecarboxamide (R04560, EC 2.1.2.3). Catalysed by phosphoribosylaminoimidazolecarboxamide formyltransferase / IMP cyclohydrolase: purH (RVY76_10325).
- Folate => Tetrahydrofolate. Tetrahydrofolate + 2 NAD+ <=> Folate + 2 NADH + 2 H+ (R00937, EC 1.5.1.3). Catalysed by dihydrofolate reductase: RVY76_10655.
- Folate => Tetrahydrofolate. Tetrahydrofolate + 2 NADP+ <=> Folate + 2 NADPH + 2 H+ (R00940, EC 1.5.1.3). Catalysed by dihydrofolate reductase: RVY76_10655.
- Folate <=> Dihydrofolate. Dihydrofolate + NAD+ <=> Folate + NADH + H+ (R02235, EC 1.5.1.3). Catalysed by dihydrofolate reductase: RVY76_10655.
- Folate <=> Dihydrofolate. Dihydrofolate + NADP+ <=> Folate + NADPH + H+ (R02236, EC 1.5.1.3). Catalysed by dihydrofolate reductase: RVY76_10655.

Other genes on the map:
- gcvP (RVY76_12185): aminomethyl-transferring glycine dehydrogenase [K00281; EC 1.4.4.2]
- lpdA (RVY76_03590): dihydrolipoyl dehydrogenase [K00382; EC 1.8.1.4]
- lpdA (RVY76_05640): dihydrolipoyl dehydrogenase [K00382; EC 1.8.1.4]
- gcvH (RVY76_12190): glycine cleavage system H protein [K02437]

This pathway is One carbon pool by folate - Palleronia sp. LCG004.
KEGG pathway plcg00670
Class: Metabolism > Metabolism of cofactors and vitamins

Modules complete in this genome:
- Glycine cleavage system (M00621)
